Tetrahydrofolate biosynthesis in Asarcornis scutulata

Class: Cofactor biosynthesis. Proteins placed by automatic annotation (unreviewed entries).

Sub-pathway: 5,6,7,8-tetrahydrofolate from 7,8-dihydrofolate
Step 1 of 1: dihydrofolate reductase (EC 1.5.1.3). Genes: Dhfr (ASASCU_R09413, A0A7K7LK03)
  (6S)-5,6,7,8-tetrahydrofolate + NADP(+) = 7,8-dihydrofolate + NADPH + H(+) [RHEA:15009]
